One subsystem of AGORA2 Pseudomonas oleovorans MOIL14HWK12, a genome-scale metabolic model of Pseudomonas oleovorans MOIL14HWK12, version 2.01: 11 reactions and 7 genes.
Reactions are grouped by the subsystem they have in other AGORA2 strains.

reaction | equation | compartment | EC | gene rule | PMID
1,4-beta-D-Glucan glucohydrolase | cellobiose + H2O -> 2 D-glucose | cytoplasm | 3.2.1.21 | - | -
glycogen synthase (ADPGlc) | ADP alpha-D-glucoside(2-) -> ADP + Glycogen + H+ | cytoplasm | 2.4.1.21 | g.206609.CDS.996 | -
glycogen phosphorylase | Glycogen + phosphate -> D-Glucose 1-phosphate | cytoplasm | - | g.206609.CDS.3189 | -
alpha,alpha-trehalose-phosphate synthase (UDP-forming) | D-Glucose 6-phosphate + UDPglucose -> H+ + alpha,alpha-Trehalose 6-phosphate + UDP | cytoplasm | 2.4.1.15 | g.206609.CDS.2633 | -
trehalose-phosphatase | H2O + alpha,alpha-Trehalose 6-phosphate -> phosphate + Trehalose | cytoplasm | 3.1.3.12 | g.206609.CDS.2330 | -
maltose trehalose isomerase | Trehalose <-> Maltose | cytoplasm | 5.4.99.16 | g.206609.CDS.1618 | -
Amylomaltase (maltotriose) | Maltose + maltotriose -> D-glucose + Maltotetraose | cytoplasm | 2.4.1.25 | g.206609.CDS.1003 | -
Amylomaltase (maltotetraose) | Maltose + Maltotetraose -> D-glucose + maltopentaose | cytoplasm | 2.4.1.25 | g.206609.CDS.1003 | -
Amylomaltase (maltopentaose) | Maltose + maltopentaose -> D-glucose + Maltohexaose | cytoplasm | 2.4.1.25 | g.206609.CDS.1003 | -
Amylomaltase (maltohexaose) | Maltose + Maltohexaose -> D-glucose + maltoheptaose | cytoplasm | 2.4.1.25 | g.206609.CDS.1003 | -
Alpha, Alpha-Trehalase | H2O + Trehalose -> 2 D-glucose | cytoplasm | 3.2.1.28 | g.206609.CDS.3992 | -

Genes: g.206609.CDS.1003, g.206609.CDS.3189, g.206609.CDS.996, g.206609.CDS.1618, g.206609.CDS.2330, g.206609.CDS.2633, g.206609.CDS.3992

Subsystem: Starch and sucrose metabolism